CLEC7A/inflammasome pathway

Organism: Bos taurus
Source: Reactome R-BTA-5660668

Inferred computationally, by protein orthology, from the curated human pathway; names of forms and residue numbers follow that pathway's proteins.

PMID: 22267217, 21531876

Parent pathway: CLEC7A (Dectin-1) signaling

Steps in order:

1. Caspase-8 binds MALT
Equation: MALT1 + active caspase-8 → MALT1:active caspase-8
Takes place in: cytosol
Where:
  active caspase-8 = complex of 2 Caspase-8 dimer
  Caspase-8 dimer = complex of CASP8(217-374), CASP8(385-479)
  MALT1:active caspase-8 = complex of MALT1, active caspase-8
PMID: 22267217, 18691973
Followed by: step 2

2. ASC binds Caspase-8 complex
Equation: PYCARD + MALT1:active caspase-8 → MALT1 oligomers:active caspase-8:ASC
Takes place in: cytosol
Where:
  MALT1 oligomers:active caspase-8:ASC = complex of PYCARD, MALT1:active caspase-8
PMID: 22267217, 12646168
Followed by: step 3

3. Caspase-8 cleaves IL1B precursor
Equation: IL1B(1-269) → IL1B(1-116) + IL1B(117-269)
Takes place in: cytosol
Enzyme or catalyst: MALT1 oligomers:active caspase-8:ASC, cysteine-type endopeptidase activity (active unit: active caspase-8) (EC 3.4.22.-)
PMID: 22267217, 1574116

Genes (4): CASP8, IL1B, MALT1, PYCARD